Pathway: Insect hormone biosynthesis - Embiotoca jacksoni (black perch)
KEGG pathway eja00981
Organism: Embiotoca jacksoni (black perch) (Eukaryotes > Animals > Fishes > other Teleostei)
Projected from a reference pathway through KEGG orthologs, so not all of it need apply to this organism.
Class: Metabolism > Metabolism of terpenoids and polyketides

[Reactions]
2-trans,6-trans-Farnesal => Farnesoic acid. 2-trans,6-trans-Farnesal + NAD+ + H2O <=> Farnesoic acid + NADH + H+ (R08146, EC 1.2.1.3). Catalysed by aldehyde dehydrogenase (NAD+): aldh3a2b (138196263), aldh16a1 (138198419), 138208541, 138208543, 138211883.
Cholesterol => 7-Dehydrocholesterol. Cholesterol + Oxygen + NADH + H+ <=> 7-Dehydrocholesterol + NAD+ + 2 H2O (R11007, EC 1.14.19.21). Catalysed by cholesterol 7-desaturase: 138205590.
Cholesterol => 7-Dehydrocholesterol. Cholesterol + Oxygen + NADPH + H+ <=> 7-Dehydrocholesterol + NADP+ + 2 H2O (R11008, EC 1.14.19.21). Catalysed by cholesterol 7-desaturase: 138205590.
